One subsystem of EMBL GEMs Dehalogenimonas formicexedens NSZ 14, a genome-scale metabolic model of Dehalogenimonas formicexedens NSZ 14: 8 reactions and 3 genes.
The model file names no subsystems; reactions are grouped by the subsystem or pathway that their identifiers have in BiGG, VMH, KEGG or MetaCyc, so a group may be only a fragment of its pathway.

reaction | equation | compartment | EC | gene rule | PMID
Dihydrofolate reductase | 7,8-Dihydrofolate + NADP+ <-> NADPH + Folate | cytosol | - | - | -
Glycolaldehyde dehydrogenase | Glycolaldehyde + H2O + NAD+ -> Glycolate + 2 H+ + NADH | cytosol | 1.2.1.21 | - | -
Methylenetetrahydrofolate dehydrogenase (NADP) | 5,10-Methylenetetrahydrofolate + NADP+ <-> 5,10-Methenyltetrahydrofolate + NADPH | cytosol | 1.5.1.5 | WP_076003950.1 or WP_076003952.1 | -
Methenyltetrahydrofolate cyclohydrolase | H2O + 5,10-Methenyltetrahydrofolate <-> 10-Formyltetrahydrofolate + H+ | cytosol | 3.5.4.9 | WP_076003950.1 or WP_076003952.1 | -
Formyltetrahydrofolate deformylase | 10-Formyltetrahydrofolate + H2O -> Formate + H+ + 5,6,7,8-Tetrahydrofolate | cytosol | 3.5.1.10 | WP_076004750.1 | -
Formate-tetrahydrofolate ligase | ATP + Formate + 5,6,7,8-Tetrahydrofolate -> 10-Formyltetrahydrofolate + ADP + Phosphate | cytosol | 6.3.4.3 | WP_076003950.1 or WP_076003952.1 | -
Methylenetetrahydrofolate dehydrogenase  NAD | 5,10-Methylenetetrahydrofolate + NAD+ -> 5,10-Methenyltetrahydrofolate + NADH | cytosol | 1.5.1.15 | WP_076003952.1 | -
5,10-methylenetetrahydrofolate reductase (NADH) | 2 H+ + 5,10-Methylenetetrahydrofolate + NADH -> 5-Methyltetrahydrofolate + NAD+ | cytosol | 1.5.1.20 | - | -

Genes: WP_076004750.1, WP_076003950.1, WP_076003952.1

Subsystem: Folate Metabolism